Organism: Fusarium kuroshium. Proteins placed by automatic annotation (unreviewed entries).

Sub-pathway: S-adenosyl-L-methionine from L-methionine
Step 1 of 1: methionine adenosyltransferase (EC 2.5.1.6). Genes: CDV36_010773 (A0A3M2RWB9)
  L-methionine + ATP + H2O = S-adenosyl-L-methionine + phosphate + diphosphate [RHEA:21080]

Not placed at a step:
Other members. Genes: CDV36_000529 (A0A3M2SQF1)

Pathway: S-adenosyl-L-methionine biosynthesis (amino-acid biosynthesis) in Fusarium kuroshium.
